Organism: Aspergillus homomorphus CBS 101889. Proteins placed by automatic annotation (unreviewed entries).

Member: triose-phosphate isomerase (EC 5.3.1.1). Genes: BO97DRAFT_386324 (A0A395I2Z4), BO97DRAFT_402858 (A0A395I885)
  D-glyceraldehyde 3-phosphate = dihydroxyacetone phosphate [RHEA:18585]
Member: phosphoenolpyruvate carboxykinase (ATP) (EC 4.1.1.49). Genes: BO97DRAFT_361146 (A0A395IB45)
  oxaloacetate + ATP = phosphoenolpyruvate + ADP + CO2 [RHEA:18617]
Member: pyruvate carboxylase (EC 6.4.1.1). Genes: BO97DRAFT_417215 (A0A395HM91)
  hydrogencarbonate + pyruvate + ATP = oxaloacetate + ADP + phosphate + H(+) [RHEA:20844]

Pathway: gluconeogenesis (carbohydrate biosynthesis) in Aspergillus homomorphus CBS 101889.
